16bestgem Pylaiella littoralis: reductive acetyl coenzyme A pathway I (homoacetogenic bacteria)
Organism: Pylaiella littoralis
3 reactions and 5 genes.

1. Formate:tetrahydrofolate ligase (ADP-forming) (FORMATETHFLIG-RXN)
   a tetrahydrofolate + ATP + formate => an N10-formyltetrahydrofolate + ADP + phosphate  (cytosol)
   Genes: (P_littoralis_Contig304_7_2) or (P_littoralis_Contig62_49_1) or (P_littoralis_Contig57_160_17) or (P_littoralis_Contig293_5_1)

2. 5,10-Methenyltetrahydrofolate 5-hydrolase(decyclizing) (METHENYLTHFCYCLOHYDRO-RXN)
   a 5,10-methenyltetrahydrofolate + H2O <=> an N10-formyltetrahydrofolate + H+  (cytosol)
   Genes: (P_littoralis_Contig62_49_1) or (P_littoralis_Contig304_7_2) or (P_littoralis_Contig293_5_1) or (P_littoralis_Contig57_160_17)

3. 5,10-methylenetetrahydrofolate:NADP+ oxidoreductase (METHYLENETHFDEHYDROG-NADP-RXN)
   a 5,10-methylenetetrahydrofolate + NADP+ <=> a 5,10-methenyltetrahydrofolate + NADPH  (cytosol)
   Genes: (P_littoralis_Contig304_7_2) or (P_littoralis_Contig62_49_1) or (P_littoralis_Contig57_160_17) or (P_littoralis_Contig293_5_1) or (P_littoralis_Contig390_22_2)

Genes: P_littoralis_Contig304_7_2, P_littoralis_Contig62_49_1, P_littoralis_Contig57_160_17, P_littoralis_Contig293_5_1, P_littoralis_Contig390_22_2